1-deoxy-D-xylulose 5-phosphate biosynthesis in Caballeronia catudaia

Class: Metabolic intermediate biosynthesis. Proteins placed by automatic annotation (unreviewed entries).

Sub-pathway: 1-deoxy-D-xylulose 5-phosphate from D-glyceraldehyde 3-phosphate and pyruvate
Step 1 of 1: 1-deoxy-D-xylulose-5-phosphate synthase (EC 2.2.1.7). Genes: dxs (AWB75_05376, A0A158CLQ7)
  D-glyceraldehyde 3-phosphate + pyruvate + H(+) = 1-deoxy-D-xylulose 5-phosphate + CO2 [RHEA:12605]
